MapMan bin: Protein homeostasis > ubiquitin-proteasome system > ubiquitin-fold protein conjugation > SUMO conjugation (sumoylation) > SUMO E3 ligase activities
Species: Chenopodium quinoa
Database: MapMan bin assignment (PLAZA 5.0)
Identifier: 19.2.2.2.4
Parent bin: Protein homeostasis > ubiquitin-proteasome system > ubiquitin-fold protein conjugation > SUMO conjugation (sumoylation)
Child terms with annotated genes: Protein homeostasis > ubiquitin-proteasome system > ubiquitin-fold protein conjugation > SUMO conjugation (sumoylation) > SUMO E3 ligase activities > E3 ligase (SIZ1) (4); Protein homeostasis > ubiquitin-proteasome system > ubiquitin-fold protein conjugation > SUMO conjugation (sumoylation) > SUMO E3 ligase activities > E3 ligase (HPY2/NSE2) (2)

Protein homeostasis > ubiquitin-proteasome system > ubiquitin-fold protein conjugation > SUMO conjugation (sumoylation) > SUMO E3 ligase activities > E3 ligase (SIZ1) (4):
LOC110683736, LOC110700948, LOC110711855, LOC110710462

Protein homeostasis > ubiquitin-proteasome system > ubiquitin-fold protein conjugation > SUMO conjugation (sumoylation) > SUMO E3 ligase activities > E3 ligase (HPY2/NSE2) (2):
- AUR62036152
- LOC110737707 (E3 SUMO-protein ligase MMS21-like)
